Phosphatidylglycerol biosynthesis in Helicobacter apodemus

Class: Phospholipid metabolism. Proteins placed by automatic annotation (unreviewed entries).

Other members. Genes: LS72_006345 (A0A4U8UEE9)
